Polypeptide chain elongation in Alloyangia pacifica

Class: Protein biosynthesis. Proteins placed by automatic annotation (unreviewed entries).

Other members. Genes: efp (SAMN04488050_10120, A0A1I6NRQ3)
